Novobiocin biosynthesis - Candidatus Nitrososphaera evergladensis
KEGG pathway nev00401
Organism: Candidatus Nitrososphaera evergladensis (Prokaryotes > Archaea > Nitrososphaerota > Nitrososphaera)
The steps and any description are KEGG's general ones. This genome's genes are matched to them by orthology.
Class: Metabolism > Biosynthesis of other secondary metabolites

## Reactions
  L-Tyrosine <=> 3-(4-Hydroxyphenyl)pyruvate. L-Tyrosine + 2-Oxoglutarate <=> 3-(4-Hydroxyphenyl)pyruvate + L-Glutamate (R00734, EC 2.6.1.1, 2.6.1.9). Catalysed by aspartate aminotransferase: NTE_01950; histidinol-phosphate aminotransferase: NTE_03527, NTE_03197.
  Prephenate => 3-(4-Hydroxyphenyl)pyruvate. Prephenate + NAD+ <=> 3-(4-Hydroxyphenyl)pyruvate + CO2 + NADH + H+ (R01728, EC 1.3.1.12). Catalysed by prephenate dehydrogenase: NTE_01949.
